A KEGG organism pathway
Organism: Streptomyces griseochromogenes (Prokaryotes > Bacteria > Actinomycetota > Streptomyces)
Derived from the reference map by orthology, which does not show that the pathway is active here.

Reaction sequence 1
1) L-Aspartate => Iminoaspartate. L-Aspartate + Oxygen <=> Iminoaspartate + Hydrogen peroxide (R00481, EC 1.4.3.16). Catalysed by L-aspartate oxidase: AVL59_02885.
2) Iminoaspartate => Quinolinate. Quinolinate + 2 H2O + Orthophosphate <=> Iminoaspartate + Glycerone phosphate (R04292, EC 2.5.1.72). Catalysed by quinolinate synthase: AVL59_37815.
3) Quinolinate => Nicotinate D-ribonucleotide. Nicotinate D-ribonucleotide + Diphosphate + CO2 <=> Quinolinate + 5-Phospho-alpha-D-ribose 1-diphosphate (R03348, EC 2.4.2.19). Catalysed by nicotinate-nucleotide pyrophosphorylase (carboxylating): AVL59_02890.
4) Nicotinate D-ribonucleotide <=> Deamino-NAD+. ATP + Nicotinate D-ribonucleotide <=> Diphosphate + Deamino-NAD+ (R03005, EC 2.7.7.18). Catalysed by nicotinate-nucleotide adenylyltransferase: AVL59_40220.
5) Deamino-NAD+ => NAD+. ATP + Deamino-NAD+ + L-Glutamine + H2O <=> AMP + Diphosphate + NAD+ + L-Glutamate (R00257, EC 6.3.5.1). Catalysed by NAD+ synthase (glutamine-hydrolysing): AVL59_11890.

Further reactions
- Maleic acid <=> Fumarate (R01087, EC 5.2.1.1). Catalysed by maleate isomerase: AVL59_41800.
- Succinate semialdehyde => Succinate. Succinate semialdehyde + NAD+ + H2O <=> Succinate + NADH + H+ (R00713, EC 1.2.1.16). Catalysed by succinate-semialdehyde dehydrogenase / glutarate-semialdehyde dehydrogenase: gabD2 (AVL59_04655), gabD2 (AVL59_31360), AVL59_31490, AVL59_39930.
- Succinate semialdehyde => Succinate. Succinate semialdehyde + NADP+ + H2O <=> Succinate + NADPH + H+ (R00714, EC 1.2.1.16, 1.2.1.79). Catalysed by succinate-semialdehyde dehydrogenase / glutarate-semialdehyde dehydrogenase: gabD2, AVL59_31490, AVL59_39930.
- Nicotinate D-ribonucleotide <=> Nicotinate. Nicotinate D-ribonucleotide + Diphosphate + ADP + Orthophosphate <=> Nicotinate + 5-Phospho-alpha-D-ribose 1-diphosphate + ATP + H2O + H+ (R01724, EC 6.3.4.21). Catalysed by nicotinate phosphoribosyltransferase: AVL59_42320.
- Nicotinate D-ribonucleotide => Nicotinate D-ribonucleoside. Nicotinate D-ribonucleotide + H2O <=> Nicotinate D-ribonucleoside + Orthophosphate (R03346, EC 3.1.3.5). Catalysed by 5'-nucleotidase: AVL59_34705; 5'-nucleotidase: AVL59_41905.
- Nicotinate D-ribonucleoside <=> Nicotinate. Nicotinate D-ribonucleoside + Orthophosphate <=> Nicotinate + alpha-D-Ribose 1-phosphate + H+ (R02295, EC 2.4.2.1). Catalysed by purine-nucleoside phosphorylase: AVL59_05325.
- Deamino-NAD+ => Nicotinate D-ribonucleotide. Deamino-NAD+ + H2O <=> AMP + Nicotinate D-ribonucleotide (R03004, EC 3.6.1.22). Catalysed by NAD+ diphosphatase: AVL59_06670, AVL59_00170.
- Nicotinamide => Nicotinate. Nicotinamide + H2O <=> Nicotinate + Ammonia (R01268, EC 3.5.1.19). Catalysed by nicotinamidase/pyrazinamidase: AVL59_42325.
- NAD+ => Nicotinamide D-ribonucleotide. NAD+ + H2O <=> AMP + Nicotinamide D-ribonucleotide (R00103, EC 3.6.1.22). Catalysed by NAD+ diphosphatase: AVL59_06670, AVL59_00170.
- Nicotinamide D-ribonucleotide <=> NAD+. ATP + Nicotinamide D-ribonucleotide <=> Diphosphate + NAD+ (R00137, EC 2.7.7.18). Catalysed by nicotinate-nucleotide adenylyltransferase: AVL59_40220.
- NAD+ => NADP+. ATP + NAD+ <=> ADP + NADP+ (R00104, EC 2.7.1.23). Catalysed by NAD+ kinase: AVL59_19360, AVL59_35655.
- NAD+ <=> NADP+. NADPH + NAD+ <=> NADP+ + NADH (R00112, EC 1.6.1.1). Catalysed by NAD(P) transhydrogenase: AVL59_18030.
- NAD+ => Nicotinamide. NAD+ + Histone N6-acetyl-L-lysine + H2O <=> Nicotinamide + Histone-L-lysine + O-Acetyl-ADP-ribose + H+ (R10633, EC 2.3.1.286). Catalysed by NAD-dependent protein deacetylase/lipoamidase: AVL59_13840.
- NAD+ => Nicotinamide. NAD+ + Protein N6-acetyl-L-lysine + H2O <=> Nicotinamide + Protein lysine + O-Acetyl-ADP-ribose + H+ (R10634, EC 2.3.1.286). Catalysed by NAD-dependent protein deacetylase/lipoamidase: AVL59_13840.
- Nicotinamide D-ribonucleotide => Nicotinate D-ribonucleotide. Nicotinamide D-ribonucleotide + H2O <=> Nicotinate D-ribonucleotide + Ammonia (R02322, EC 3.5.1.42). Catalysed by nicotinamide-nucleotide amidase: AVL59_09830.
- Nicotinamide D-ribonucleotide => Nicotinamide-beta-riboside. Nicotinamide D-ribonucleotide + H2O <=> Nicotinamide-beta-riboside + Orthophosphate (R02323, EC 3.1.3.5). Catalysed by 5'-nucleotidase: AVL59_34705; 5'-nucleotidase: AVL59_41905.
- Nicotinamide-beta-riboside <=> Nicotinamide. Nicotinamide-beta-riboside + Orthophosphate <=> Nicotinamide + alpha-D-Ribose 1-phosphate (R02294, EC 2.4.2.1). Catalysed by purine-nucleoside phosphorylase: AVL59_05325.

This pathway is Nicotinate and nicotinamide metabolism - Streptomyces griseochromogenes.
KEGG pathway sgs00760
Class: Metabolism > Metabolism of cofactors and vitamins

Modules complete in this genome
- NAD biosynthesis, aspartate => quinolinate => NAD (M00115)
